A KEGG organism pathway
Organism: Candidatus Methanomassiliicoccus intestinalis Issoire-Mx1 (Prokaryotes > Archaea > Thermoplasmatota > Methanomassiliicoccus)
Derived from the reference map by orthology, which does not show that the pathway is active here.

Interactions and regulation (reference wiring, genes placed by orthology)
- Key: -> activation, -| inhibition, => induced expression, =| repressed expression, --- binding, -+- dissociation, ..> indirect effect, -/- lost interaction, ... state change.
- Orthophosphate is linked to the complex of MMINT_14370 [pstB] + MMINT_14360 [pstA] + MMINT_14350 [pstC] + MMINT_14340 [pstS] (relation type not given)
- Alkanesulfonate is linked to the complex of MMINT_17560 [ssuB] + MMINT_17570 [ssuC] + MMINT_17580 [ssuA] (relation type not given)
- Adenosine/Inosine/Uridine is linked to MMINT_14810 [bmpA] (relation type not given)

Genes
- MMINT_17580: NMT1/THI5 like domain protein [K15553]
- MMINT_17570: ABC-type nitrate/sulfonate/bicarbonate transport system, permease component [K15554]
- MMINT_17560: ABC transporter related protein [K15555; EC 7.6.2.14]
- MMINT_14810: basic membrane lipoprotein [K07335]
- MMINT_14340: phosphate binding protein [K02040]
- MMINT_14350: phosphate ABC transporter [K02037]
- MMINT_14360: phosphate ABC transporter permease [K02038]
- MMINT_14370: phosphate ABC transporter ATPase [K02036; EC 7.3.2.1]
- MMINT_13840: ABC transporter [K11051]
- MMINT_13850: ABC transporter [K11050]
- MMINT_16090: hypothetical protein [K09811]

The pathway described above: ABC transporters - Candidatus Methanomassiliicoccus intestinalis Issoire-Mx1
KEGG pathway mer02010
Class: Environmental Information Processing > Membrane transport
